Ammonia assimilation cycle

Organism: Ostreococcus lucimarinus
Source: Plant Reactome R-OLU-1119443; GO: ammonia assimilation cycle (GO:0019676)

Inferred computationally, by protein orthology, from the curated rice pathway; names of forms and residue numbers follow that pathway's proteins.

Part of: Inorganic nutrients metabolism

Steps:

1. Conversion of L-Gln to L-Glu catalyzed by Fd-GOGAT
Inputs: 2OG + a reduced ferredoxin + L-Gln
Outputs: an oxidized ferredoxin + L-Glu
Location: plastid stroma
Catalysed by: OSTLU_51965 [chloroplast stroma], glutamate synthase (ferredoxin) activity (EC 1.4.7.1)
Where:
  2OG = 2-oxoglutarate(2-)
  L-Gln = L-glutamine zwitterion
  L-Glu = L-glutamate(1-)

Members (1): OSTLU_51965